L-cysteine biosynthesis in Enhydra lutris kenyoni

Class: Amino-acid biosynthesis. Proteins placed by automatic annotation (unreviewed entries).

Sub-pathway: L-cysteine from L-homocysteine and L-serine
Step 1 of 2: cystathionine beta-synthase (EC 4.2.1.22). Genes: LOC111155735 (A0A2Y9KK55)
  L-homocysteine + L-serine = L,L-cystathionine + H2O [RHEA:10112]
Step 2 of 2: cystathionine gamma-lyase (EC 4.4.1.1); homocysteine desulfhydrase (EC 4.4.1.2). Genes: LOC111143199 (A0A2Y9IYM3)
  L,L-cystathionine + H2O = 2-oxobutanoate + L-cysteine + NH4(+) [RHEA:14005]
  L-homoserine = 2-oxobutanoate + NH4(+) [RHEA:24923]
  L-homocysteine + H2O = 2-oxobutanoate + hydrogen sulfide + NH4(+) + H(+) [RHEA:14501]
  L-cysteine + H2O = hydrogen sulfide + pyruvate + NH4(+) + H(+) [RHEA:24931]
  L-selenocystathionine + H2O = L-selenocysteine + 2-oxobutanoate + NH4(+) [RHEA:31151]
